Cysteine Metabolism in Caldilinea aerophila DSM 14535 NBRC 104270
Subsystem of EMBL GEMs Caldilinea aerophila DSM 14535 NBRC 104270, a genome-scale metabolic model of Caldilinea aerophila DSM 14535 NBRC 104270. It holds 13 reactions and 18 genes.
The model file names no subsystems; reactions are grouped by the subsystem or pathway that their identifiers have in BiGG, VMH, KEGG or MetaCyc, so a group may be only a fragment of its pathway.

reaction | equation | compartment | EC | gene rule | PMID
AMPTASECG: Alanyl aminopeptidase (cys-gly) | Cys-Gly + H2O => L-Cysteine + Glycine | cytosol | 3.4.13.18 | WP_014434738.1 | -
AHSERL4: Cysteine synthase  Thiosulfate | O-Acetyl-L-serine + Reduced thioredoxin + Thiosulfate <=> Acetate + L-Cysteine + H+ + Sulfite + Oxidized thioredoxin | cytosol | 2.5.1.47, 2.5.1.49, 4.2.99.8 | WP_014433943.1 | -
CYSDS: Cysteine Desulfhydrase | L-Cysteine + H2O => Hydrogen sulfide + Ammonium + Pyruvate | cytosol | 4.4.1.8 | WP_014432378.1 | -
CYSS: Cysteine synthase | O-Acetyl-L-serine + Hydrogen sulfide => Acetate + L-Cysteine + H+ | cytosol | 2.5.1.65 | WP_014431333.1 or WP_014432995.1 or WP_014433286.1 or WP_014433943.1 | -
CYSS_2: Cysteine synthase | O-Acetyl-L-serine + Hydrogen sulfide => Acetate + L-Cysteine | cytosol | 2.5.1.47, 2.5.1.65 | WP_014433943.1 | -
SADT2: Sulfate adenyltransferase | ATP + GTP + H2O + Sulfate => Adenosine 5'-phosphosulfate + GDP + Phosphate + Diphosphate | cytosol | 2.7.7.4 | WP_014432758.1 | -
ADSK: Adenylyl-sulfate kinase | Adenosine 5'-phosphosulfate + ATP => ADP + H+ + 3'-Phosphoadenylyl sulfate | cytosol | 2.7.1.25 | WP_014434896.1 | -
PAPSR: Phosphoadenylyl-sulfate reductase (thioredoxin) | 3'-Phosphoadenylyl sulfate + Reduced thioredoxin => 2 H+ + Adenosine 3',5'-bisphosphate + Sulfite + Oxidized thioredoxin | cytosol | 1.8.4.8 | WP_014431657.1 or WP_014433156.1 or WP_014435196.1 | -
BPNT: 3',5'-bisphosphate nucleotidase | H2O + Adenosine 3',5'-bisphosphate => AMP + Phosphate | cytosol | 3.1.3.7 | WP_014432814.1 or WP_083857586.1 | -
PAPSR2: Phosphoadenylyl-sulfate reductase (glutaredoxin) | Glutaredoxin (reduced) + 3'-Phosphoadenylyl sulfate => Glutaredoxin (oxidized) + 2 H+ + Adenosine 3',5'-bisphosphate + Sulfite | cytosol | 1.8.4.8 | WP_014434382.1 | -
SERAT: Serine O-acetyltransferase | Acetyl-CoA + L-Serine <=> O-Acetyl-L-serine + CoA | cytosol | 2.3.1.30 | WP_014433864.1 or WP_014434889.1 or WP_014435297.1 | -
SLCYSS: O-acetyl-L-serine sulfhydrylase | O-Acetyl-L-serine + Thiosulfate => Acetate + S-Sulfo-L-cysteine | cytosol | 2.5.1.47 | WP_014431333.1 or WP_014431717.1 or WP_014433943.1 | -
SCYSSL: S-sulfo-L-cysteine sulfite lyase | 2 Reduced glutathione + S-Sulfo-L-cysteine => L-Cysteine + Oxidized glutathione + H+ + Sulfite | cytosol | - | - | -